# Lysine degradation - Stenotrophomonas acidaminiphila
KEGG pathway sacz00310
Organism: Stenotrophomonas acidaminiphila (Prokaryotes > Bacteria > other Gammaproteobacteria > Stenotrophomonas)
Projected from a reference pathway through KEGG orthologs, so not all of it need apply to this organism.
Class: Metabolism > Amino acid metabolism

[Reactions]
5-Oxopentanoate <=> Glutarate. 5-Oxopentanoate + NAD+ + H2O <=> Glutarate + NADH + H+ (R02401, EC 1.2.1.20). Catalysed by succinate-semialdehyde dehydrogenase / glutarate-semialdehyde dehydrogenase: AOT14_13820.
Glutarate => Glutaryl-CoA. Glutarate + Succinyl-CoA <=> Glutaryl-CoA + Succinate (R13035, EC 2.8.3.-). Catalysed by glutaryl-CoA transferase: uctC_2 (AOT14_35210).
Glutaryl-CoA => Crotonoyl-CoA. Glutaryl-CoA + Electron-transferring flavoprotein <=> Crotonoyl-CoA + Reduced electron-transferring flavoprotein + CO2 (R02488, EC 1.3.8.6). Catalysed by glutaryl-CoA dehydrogenase: gcdH (AOT14_35220).
Crotonoyl-CoA => (S)-3-Hydroxybutanoyl-CoA. (S)-3-Hydroxybutanoyl-CoA <=> Crotonoyl-CoA + H2O (R03026, EC 4.2.1.17). Catalysed by 3-hydroxyacyl-CoA dehydrogenase / enoyl-CoA hydratase / 3-hydroxybutyryl-CoA epimerase: AOT14_12840.
(S)-3-Hydroxybutanoyl-CoA <=> Acetoacetyl-CoA. (S)-3-Hydroxybutanoyl-CoA + NAD+ <=> Acetoacetyl-CoA + NADH + H+ (R01975, EC 1.1.1.35). Catalysed by 3-hydroxyacyl-CoA dehydrogenase: AOT14_01810; 3-hydroxyacyl-CoA dehydrogenase / enoyl-CoA hydratase / 3-hydroxybutyryl-CoA epimerase: AOT14_12840.
Acetoacetyl-CoA => Acetyl-CoA. 2 Acetyl-CoA <=> CoA + Acetoacetyl-CoA (R00238, EC 2.3.1.9). Catalysed by acetyl-CoA C-acetyltransferase: fadI_1 (AOT14_04110), fadI_2 (AOT14_05220), AOT14_13150.
L-Lysine <=> D-Lysine (R00460, EC 5.1.1.10). Catalysed by amino-acid racemase: argR (AOT14_07650).
L-2-Aminoadipate 6-semialdehyde <=> L-2-Aminoadipate (R13037). Catalysed by L-aminoadipate-semialdehyde dehydrogenase: AOT14_20950.
2-Oxoadipate => (R)-2-Hydroxyglutarate. 2-Oxoadipate + Oxygen <=> (R)-2-Hydroxyglutarate + CO2 (R13011, EC 1.13.11.93). Catalysed by 2-oxoadipate dioxygenase/decarboxylase: AOT14_01020.
[Dihydrolipoyllysine-residue succinyltransferase] S-glutaryldihydrolipoyllysine => Glutaryl-CoA. Glutaryl-CoA + Enzyme N6-(dihydrolipoyl)lysine <=> CoA + [Dihydrolipoyllysine-residue succinyltransferase] S-glutaryldihydrolipoyllysine (R02571, EC 2.3.1.61). Catalysed by 2-oxoglutarate dehydrogenase E2 component (dihydrolipoamide succinyltransferase): sucB (AOT14_23290).
Enzyme N6-(dihydrolipoyl)lysine => Enzyme N6-(lipoyl)lysine. Enzyme N6-(dihydrolipoyl)lysine + NAD+ <=> Enzyme N6-(lipoyl)lysine + NADH + H+ (R07618, EC 1.8.1.4). Catalysed by dihydrolipoyl dehydrogenase: lpdA (AOT14_03040), odhL (AOT14_23300).
